# O-Antigen nucleotide sugar biosynthesis - Microbacterium phoenicis
KEGG pathway mphb00541
Organism: Microbacterium phoenicis (Prokaryotes > Bacteria > Actinomycetota > Microbacterium)
The steps and any description are KEGG's general ones. This genome's genes are matched to them by orthology.
Only part of this genome's gene assignments is listed here.
Class: Metabolism > Glycan biosynthesis and metabolism

## Reactions
  dTDP-glucose => dTDP-4-oxo-6-deoxy-D-glucose. dTDP-glucose <=> dTDP-4-oxo-6-deoxy-D-glucose + H2O (R06513, EC 4.2.1.46). Catalysed by dTDP-glucose 4,6-dehydratase: rfbB (ABCU91_00140).
  N-Acetyl-alpha-D-glucosamine 1-phosphate => UDP-N-acetyl-alpha-D-glucosamine. UTP + N-Acetyl-alpha-D-glucosamine 1-phosphate <=> Diphosphate + UDP-N-acetyl-alpha-D-glucosamine (R00416, EC 2.7.7.23). Catalysed by bifunctional UDP-N-acetylglucosamine pyrophosphorylase / glucosamine-1-phosphate N-acetyltransferase: glmU (ABCU91_11255).
